MapMan bin: Multi-process regulation > phosphatidylinositol and inositol phosphate system > degradation > SAC phosphoinositide phosphatase activities > SAC-group-II  phosphoinositide 3-/4-phosphatase
Species: Oryza alta
Database: MapMan bin assignment (PLAZA 5.0)
Identifier: 27.5.2.7.2
Parent bin: Multi-process regulation > phosphatidylinositol and inositol phosphate system > degradation > SAC phosphoinositide phosphatase activities

Genes assigned to this bin (9):
- GWHGAZTO001920
- GWHGAZTO001921
- GWHGAZTO011461
- GWHGAZTO018996
- GWHGAZTO023496
- GWHGAZTO023497
- GWHGAZTO063577
- GWHGAZTO070631
- GWHGAZTO093292
